pyruvate fermentation to (S)-lactate

Organism: Chromochloris zofingiensis
Source: CzofingiensisCyc enzyme list, placed on PMN pathways by enzyme name (computationally predicted pathway/genome database)

Reactions in order:
1. pyruvate + NADH + H+ <=> (S)-lactate + NAD+ (EC 1.1.1.27; L-LACTATE-DEHYDROGENASE-RXN)
   enzyme: lactate dehydrogenase, encoded by Cz14g17100

Genes (1): Cz14g17100

Identifier: PWY-5481
Synonyms: pyruvic acid fermentation to L-lactic acid
Pathway class: Pyruvate Fermentation to Lactate
Evidence in the reference record: computational

Summary (from the reference record of this pathway):
Pyruvate, the final product of glycolysis, is often converted to lactate in the absence of oxygen. The reaction helps the organism alleviate excess of reducing power in the form of NADH. The enzyme catalyzing this reaction, lactate dehydrogenase, is found in most organisms, including both prokaryotes and eukaryotes. Although there is evidence for protein with similarity to lactate dehydrogenase in Arabidopsis, the biochemical activity and biological importance of this enzyme has not been characterized in this species. But, there is evidence that lactose dehydrogenase transcripts are up-regulated in other plant species, such as tomato, under anoxic conditions. An accompanying rise in lactate dehydrogenase activity occurs under these conditions [PMID 9426593]. pyruvate, the final product of glycolysis, is often converted to lactate in the absence of oxygen. The reaction helps the organism alleviate excess of reducing power in the form of NADH. The enzyme catalyzing this reaction, lactate dehydrogenase, is found in most organisms, including both prokaryotes and eukaryotes.
